Pathway: Starch and sucrose metabolism - Rickettsia akari
KEGG pathway rak00500
Organism: Rickettsia akari (Prokaryotes > Bacteria > Alphaproteobacteria > Rickettsia)
Projected from a reference pathway through KEGG orthologs, so not all of it need apply to this organism.
Class: Metabolism > Carbohydrate metabolism

[Reactions]
- Cellobiose => D-Glucose. Cellobiose + H2O <=> 2 D-Glucose (R00306, EC 3.2.1.21). Catalysed by beta-glucosidase: A1C_05545.
- Cellodextrin => Cellobiose + D-Glucose. Cellodextrin + (n-2) H2O <=> (n-2) D-Glucose + Cellobiose (R02887, EC 3.2.1.21). Catalysed by beta-glucosidase: A1C_05545.
- beta-D-Glucoside => D-Glucose. beta-D-Glucoside + H2O <=> D-Glucose + ROH (R03527, EC 3.2.1.21). Catalysed by beta-glucosidase: A1C_05545.
